Peroxisome - Acetobacter oryzoeni
KEGG pathway aoy04146
Organism: Acetobacter oryzoeni (Prokaryotes > Bacteria > Alphaproteobacteria > Acetobacter)
The steps and any description are KEGG's general ones. This genome's genes are matched to them by orthology.
Class: Cellular Processes > Transport and catabolism

Peroxisomes are essential organelles that play a key role in redox signalling and lipid homeostasis. They contribute to many crucial metabolic processes such as fatty acid oxidation, biosynthesis of ether lipids and free radical detoxification. The biogenesis of peroxisomes starts with the early peroxins PEX3, PEX16 and PEX19 and proceeds via several steps. The import of membrane proteins into peroxisomes needs PEX19 for recognition, targeting and insertion via docking at PEX3. Matrix proteins in the cytosol are recognized by peroxisomal targeting signals (PTS) and transported to the docking complex at the peroxisomal membrane. Peroxisomes' deficiencies lead to severe and often fatal inherited peroxisomal disorders (PD). PDs are usually classified in two groups. The first group is disorders of peroxisome biogenesis which include Zellweger syndrome, and the second group is single peroxisomal enzyme deficiencies.

## Genes
* EOV40_002895: NADP-dependent isocitrate dehydrogenase [K00031; EC 1.1.1.42]
* EOV40_006140: catalase [K03781; EC 1.11.1.6]
* EOV40_008240: superoxide dismutase [K04564; EC 1.15.1.1]
